Organism: Veillonella montpellierensis DNF00314. Proteins placed by automatic annotation (unreviewed entries).

Member: D-alanine--D-alanine ligase (EC 6.3.2.4). Genes: ddl (HMPREF0872_00695, A0A096AM18)
  2 D-alanine + ATP = D-alanyl-D-alanine + ADP + phosphate + H(+) [RHEA:11224]
Member: UDP-N-acetylmuramate dehydrogenase (EC 1.3.1.98). Genes: murB (HMPREF0872_05090, A0A096AKN1)
  UDP-N-acetyl-alpha-D-muramate + NADP(+) = UDP-N-acetyl-3-O-(1-carboxyvinyl)-alpha-D-glucosamine + NADPH + H(+) [RHEA:12248]
Member: glutamate racemase (EC 5.1.1.3). Genes: murI (HMPREF0872_01845, A0A096CRB1)
  L-glutamate = D-glutamate [RHEA:12813]
Member: UDP-N-acetylmuramoyl-L-alanine--D-glutamate ligase (EC 6.3.2.9). Genes: murD (HMPREF0872_00710, A0A096AN88)
  UDP-N-acetyl-alpha-D-muramoyl-L-alanine + D-glutamate + ATP = UDP-N-acetyl-alpha-D-muramoyl-L-alanyl-D-glutamate + ADP + phosphate + H(+) [RHEA:16429]
Member: UDP-N-acetylglucosamine 1-carboxyvinyltransferase (EC 2.5.1.7). Genes: murA (HMPREF0872_05715, A0A096AJ94)
  phosphoenolpyruvate + UDP-N-acetyl-alpha-D-glucosamine = UDP-N-acetyl-3-O-(1-carboxyvinyl)-alpha-D-glucosamine + phosphate [RHEA:18681]
Member: UDP-N-acetylmuramate--L-alanine ligase (EC 6.3.2.8). Genes: murC (HMPREF0872_00700, A0A096CS29)
  UDP-N-acetyl-alpha-D-muramate + L-alanine + ATP = UDP-N-acetyl-alpha-D-muramoyl-L-alanine + ADP + phosphate + H(+) [RHEA:23372]
Member: UDP-N-acetylmuramoyl-L-alanyl-D-glutamate--2,6-diaminopimelate ligase (EC 6.3.2.13). Genes: murE (HMPREF0872_00725, A0A096CS34)
  UDP-N-acetyl-alpha-D-muramoyl-L-alanyl-D-glutamate + meso-2,6-diaminopimelate + ATP = UDP-N-acetyl-alpha-D-muramoyl-L-alanyl-gamma-D-glutamyl-meso-2,6-diaminopimelate + ADP + phosphate + H(+) [RHEA:23676]
Member: peptidoglycan glycosyltransferase (EC 2.4.99.28). Genes: rodA (HMPREF0872_03255, A0A096AKX1)
  [GlcNAc-(1->4)-Mur2Ac(oyl-L-Ala-gamma-D-Glu-L-Lys-D-Ala-D-Ala)](n)-di-trans,octa-cis-undecaprenyl diphosphate + beta-D-GlcNAc-(1->4)-Mur2Ac(oyl-L-Ala-gamma-D-Glu-L-Lys-D-Ala-D-Ala)-di-trans,octa-cis-undecaprenyl diphosphate = [GlcNAc-(1->4)-Mur2Ac(oyl-L-Ala-gamma-D-Glu-L-Lys-D-Ala-D-Ala)](n+1)-di-trans,octa-cis-undecaprenyl diphosphate + di-trans,octa-cis-undecaprenyl diphosphate + H(+) [RHEA:23708]
Member: UDP-N-acetylmuramoyl-tripeptide--D-alanyl-D-alanine ligase (EC 6.3.2.10). Genes: murF (HMPREF0872_00720, A0A096AM24)
  D-alanyl-D-alanine + UDP-N-acetyl-alpha-D-muramoyl-L-alanyl-gamma-D-glutamyl-meso-2,6-diaminopimelate + ATP = UDP-N-acetyl-alpha-D-muramoyl-L-alanyl-gamma-D-glutamyl-meso-2,6-diaminopimeloyl-D-alanyl-D-alanine + ADP + phosphate + H(+) [RHEA:28374]
Member: phospho-N-acetylmuramoyl-pentapeptide-transferase (EC 2.7.8.13). Genes: mraY (HMPREF0872_00715, A0A096BZH2)
  UDP-N-acetyl-alpha-D-muramoyl-L-alanyl-gamma-D-glutamyl-meso-2,6-diaminopimeloyl-D-alanyl-D-alanine + di-trans,octa-cis-undecaprenyl phosphate = di-trans,octa-cis-undecaprenyl diphospho-N-acetyl-alpha-D-muramoyl-L-alanyl-D-glutamyl-meso-2,6-diaminopimeloyl-D-alanyl-D-alanine + UMP [RHEA:28386]
Member: undecaprenyldiphospho-muramoylpentapeptide beta-N-acetylglucosaminyltransferase (EC 2.4.1.227). Genes: murG (HMPREF0872_00705, A0A096AMX6)
  di-trans,octa-cis-undecaprenyl diphospho-N-acetyl-alpha-D-muramoyl-L-alanyl-D-glutamyl-meso-2,6-diaminopimeloyl-D-alanyl-D-alanine + UDP-N-acetyl-alpha-D-glucosamine = di-trans,octa-cis-undecaprenyl diphospho-[N-acetyl-alpha-D-glucosaminyl-(1->4)]-N-acetyl-alpha-D-muramoyl-L-alanyl-D-glutamyl-meso-2,6-diaminopimeloyl-D-alanyl-D-alanine + UDP + H(+) [RHEA:31227]

Pathway: peptidoglycan biosynthesis (cell wall biogenesis) in Veillonella montpellierensis DNF00314.
